Pyrimidine salvage in Granulosicoccus antarcticus IMCC3135

Genome GCF_002215215.1 (Gammaproteobacteria); 7 of 11 orthologous groups present.

- SsnA, Cytosine deaminase (COG0402; EC 3.5.4.1): IMCC3135_RS04885 (WP_088916581.1, 439 aa), IMCC3135_RS06170 (WP_088916808.1, 391 aa), IMCC3135_RS20905 (WP_088919365.1, 460 aa), IMCC3135_RS30235 (WP_088920973.1, 486 aa), IMCC3135_RS30240 (WP_088920974.1, 397 aa), IMCC3135_RS33330 (WP_205737832.1, 457 aa)
  cytosine + H2O + H(+) = uracil + NH4(+)
- Upp, Uracil phosphoribosyltransferase (COG0035; EC 2.4.2.9): IMCC3135_RS26445 (WP_088920320.1, 219 aa)
  UMP + diphosphate = 5-phospho-alpha-D-ribose 1-diphosphate + uracil
- PyrR, Uracil phosphoribosyltransferase (COG2065; EC 2.4.2.9): IMCC3135_RS06000 (WP_088921702.1, 157 aa)
  UMP + diphosphate = 5-phospho-alpha-D-ribose 1-diphosphate + uracil
- NrdB, Ribonucleotide reductase beta subunit (COG0208; EC 1.17.4.1): IMCC3135_RS33400 (WP_088921530.1, 325 aa)
  a 2'-deoxyribonucleoside 5'-diphosphate + [thioredoxin]-disulfide + H2O = a ribonucleoside 5'-diphosphate + [thioredoxin]-dithiol
- NrdA, Ribonucleotide reductase alpha subunit (COG0209; EC 1.17.4.1): IMCC3135_RS29070 (WP_088920769.1, 1099 aa), IMCC3135_RS33395 (WP_236994712.1, 717 aa)
  a 2'-deoxyribonucleoside 5'-diphosphate + [thioredoxin]-disulfide + H2O = a ribonucleoside 5'-diphosphate + [thioredoxin]-dithiol
- Tdk, Thymidine kinase (COG1435; EC 2.7.1.21): IMCC3135_RS05840 (WP_088916751.1, 194 aa)
  thymidine + ATP = dTMP + ADP + H(+)
- URH1, Pyrimidine-specific ribonucleoside hydrolase (COG1957; EC 3.2.2.8): IMCC3135_RS09160 (WP_088917330.1, 314 aa), IMCC3135_RS26700 (WP_088920368.1, 339 aa), IMCC3135_RS31105 (WP_088921128.1, 363 aa), IMCC3135_RS34250 (WP_157736145.1, 704 aa)
  a pyrimidine ribonucleoside + H2O = a pyrimidine nucleobase + D-ribose
Not found in this genome: Cdd (COG0295), Udk (COG0572), DeoA (COG0213), Udp (COG2820)
